A KEGG organism pathway
Organism: Spironucleus salmonicida (Eukaryotes > Protists > Metamonada > Diplomonads)
Genes are placed on KEGG's reference pathway by orthology. The organism may not use every step.
Only part of this genome's gene assignments is listed here.

## Reactions
- L-Leucine <=> 4-Methyl-2-oxopentanoate. L-Leucine + 2-Oxoglutarate <=> 4-Methyl-2-oxopentanoate + L-Glutamate (R01090, EC 2.6.1.42). Catalysed by branched-chain amino acid aminotransferase: SS50377_26499 (94300522).
- L-Valine <=> 3-Methyl-2-oxobutanoic acid. L-Valine + 2-Oxoglutarate <=> 3-Methyl-2-oxobutanoic acid + L-Glutamate (R01214, EC 2.6.1.42). Catalysed by branched-chain amino acid aminotransferase: SS50377_26499.
- L-Isoleucine <=> (S)-3-Methyl-2-oxopentanoic acid. L-Isoleucine + 2-Oxoglutarate <=> (S)-3-Methyl-2-oxopentanoic acid + L-Glutamate (R02199, EC 2.6.1.42). Catalysed by branched-chain amino acid aminotransferase: SS50377_26499.

The pathway described above: Valine, leucine and isoleucine degradation - Spironucleus salmonicida
KEGG pathway ssao00280
Class: Metabolism > Amino acid metabolism
